One subsystem of EMBL GEMs Hyphomicrobium facile DSM 1565, a genome-scale metabolic model of Hyphomicrobium facile DSM 1565: 17 reactions and 13 genes.
The model file names no subsystems; reactions are grouped by the subsystem or pathway that their identifiers have in BiGG, VMH, KEGG or MetaCyc, so a group may be only a fragment of its pathway.

1. 3-deoxy -D-manno-octulosonic -acid 8-phosphate synthase, EC 2.5.1.55
   D-Arabinose 5-phosphate + H2O + Phosphoenolpyruvate → 3-Deoxy-D-manno-octulosonate 8-phosphate + Phosphate  (cytosol)
   Genes: WP_092869398.1

2. 3-deoxy-manno-octulosonate-8-phosphatase, EC 3.1.3.45
   H2O + 3-Deoxy-D-manno-octulosonate 8-phosphate → 3-Deoxy-D-manno-2-octulosonate + Phosphate  (cytosol)

3. 3-deoxy-manno-octulosonate cytidylyltransferase, EC 2.7.7.38
   CTP + 3-Deoxy-D-manno-2-octulosonate → CMP-3-deoxy-D-manno-octulosonate + Diphosphate  (cytosol)
   Genes: WP_092863652.1

4. 3-deoxy-D-manno-octulosonic acid transferase, EC 2.4.99.12
   CMP-3-deoxy-D-manno-octulosonate + 2,3,2'3'-Tetrakis(beta-hydroxymyristoyl)-D-glucosaminyl-1,6-beta-D-glucosamine 1,4'-bisphosphate → CMP + H+ + KDO-lipid IV(A)  (cytosol)
   Genes: WP_092868051.1

5. 3-deoxy-D-manno-octulosonic acid transferase, EC 2.4.99.13
   CMP-3-deoxy-D-manno-octulosonate + KDO-lipid IV(A) → CMP + H+ + KDO(2)-lipid IV(A)  (cytosol)
   Genes: WP_092868051.1

6. Endotoxin Synthesis (lauroyl transferase), EC 2.3.1.241
   Dodecanoyl-ACP (n-C12:0ACP) + KDO(2)-lipid IV(A) → Acyl carrier protein + KDO(2)-lipid IV(A) with laurate  (cytosol)
   Genes: WP_092869548.1

7. UDP-N-acetylglucosamine acyltransferase, EC 2.3.1.129
   (R)-3-Hydroxytetradecanoyl-[acyl-carrier protein] + UDP-N-acetyl-D-glucosamine ⇌ Acyl carrier protein + UDP-3-O-(3-hydroxytetradecanoyl)-N-acetylglucosamine  (cytosol)
   Genes: WP_092867574.1 or (WP_013215676.1 and WP_092867574.1)

8. UDP-3-O-acetylglucosamine deacetylase, EC 3.5.1.108
   H2O + UDP-3-O-(3-hydroxytetradecanoyl)-N-acetylglucosamine → Acetate + UDP-3-O-(3-hydroxytetradecanoyl)-D-glucosamine  (cytosol)
   Genes: WP_092863076.1

9. UDP-3-O-(3-hydroxymyristoyl)glucosamine acyltransferase, EC 2.3.1.191
   (R)-3-Hydroxytetradecanoyl-[acyl-carrier protein] + UDP-3-O-(3-hydroxytetradecanoyl)-D-glucosamine → Acyl carrier protein + H+ + UDP-2,3-bis(3-hydroxytetradecanoyl)glucosamine  (cytosol)
   Genes: WP_092868155.1

10. Lipid A disaccaride synthase, EC 2.4.1.182
   2,3-Bis(3-hydroxytetradecanoyl)-beta-D-glucosaminyl 1-phosphate + UDP-2,3-bis(3-hydroxytetradecanoyl)glucosamine → H+ + Lipid A Disaccharide + UDP  (cytosol)

11. Tetraacyldisaccharide 4'kinase, EC 2.7.1.130
   ATP + Lipid A Disaccharide → ADP + H+ + 2,3,2'3'-Tetrakis(beta-hydroxymyristoyl)-D-glucosaminyl-1,6-beta-D-glucosamine 1,4'-bisphosphate  (cytosol)
   Genes: WP_092868052.1

12. UDP-sugar hydrolase, EC 3.6.1.54
   H2O + UDP-2,3-bis(3-hydroxytetradecanoyl)glucosamine → 2 H+ + 2,3-Bis(3-hydroxytetradecanoyl)-beta-D-glucosaminyl 1-phosphate + UMP  (cytosol)
   Genes: WP_092866240.1

13. Endotoxin Synthesis (myristoyl transferase), EC 2.3.1.243
   KDO(2)-lipid IV(A) with laurate + Myristoyl-ACP (n-C14:0ACP) → Acyl carrier protein + KDO(2)-lipid (A)  (cytosol)

14. Lipid A transport via ABC system (periplasm)
   ATP [cytosol] + H2O [cytosol] + KDO(2)-lipid (A) [cytosol] → ADP [cytosol] + H+ [cytosol] + Phosphate [cytosol] + KDO(2)-lipid (A) [periplasm]
   Genes: WP_092864570.1 or WP_092868049.1

15. Phosphoethanolamine transferase (c-C16:1)
   KDO(2)-lipid (A) + Phosphatidylethanolamine (dihexadec-9enoyl, n-C16:1) → 1,2-Diacyl-sn-glycerol (dihexadec-9-enoyl, n-C16:1) + Phosphoethanolamine KDO(2)-lipid (A)  (periplasm)
   Genes: WP_092863025.1

16. Phosphoethanolamine lipid A transport via vector (periplasm to extracellular)
   Phosphoethanolamine KDO(2)-lipid (A) [periplasm] → Phosphoethanolamine KDO(2)-lipid (A) [extracellular space]

17. Phosphoethanolamine transferase (c-C16:1)
   KDO(2)-lipid (A) + Phosphatidylethanolamine (dioctadec-11-enoyl, n-C18:1) → 1,2-Diacyl-sn-glycerol (dioctadec-11-enoyl, n-C18:1) + Phosphoethanolamine KDO(2)-lipid (A)  (periplasm)
   Genes: WP_092863025.1

Genes: WP_092869548.1, WP_092863652.1, WP_092869398.1, WP_092864570.1, WP_092868049.1, WP_092868051.1, WP_092863025.1, WP_092868052.1, WP_092868155.1, WP_092867574.1, WP_013215676.1, WP_092863076.1, WP_092866240.1

Subsystem: Lipopolysaccharide Biosynthesis / Recycling